Organism: Hymenobacter arizonensis. Proteins placed by automatic annotation (unreviewed entries).

Sub-pathway: D-xylulose 5-phosphate from L-arabinose (bacterial route)
Step 1 of 3: L-arabinose isomerase (EC 5.3.1.4). Genes: araA (SAMN04515668_1539, A0A1I5WXF9)
  beta-L-arabinopyranose = L-ribulose [RHEA:14821]
Step 2 of 3: ribulokinase (EC 2.7.1.16). Genes: SAMN04515668_1541 (A0A1I5WXG2)
  L-ribulose + ATP = L-ribulose 5-phosphate + ADP + H(+) [RHEA:22072]

Pathway: L-arabinose degradation via L-ribulose (carbohydrate degradation) in Hymenobacter arizonensis.
